Organism: Herpetosiphon geysericola. Proteins placed by automatic annotation (unreviewed entries).

Sub-pathway: CO(2) and NH(3) from urea (urease route)
Step 1 of 1: urease (EC 3.5.1.5). Genes: ureA (SE18_04305, A0A0P6YK43), ureB (SE18_04310, A0A0P6Z110), ureC (SE18_04315, A0A0P6Z1N2)
  urea + 2 H2O + H(+) = hydrogencarbonate + 2 NH4(+) [RHEA:20557]

Pathway: urea degradation (nitrogen metabolism) in Herpetosiphon geysericola.
